Organism: Salipiger marinus. Proteins placed by automatic annotation (unreviewed entries).

Sub-pathway: protoheme from protoporphyrin-IX
Step 1 of 1: protoporphyrin ferrochelatase (EC 4.98.1.1); coproporphyrin ferrochelatase (EC 4.99.1.9). Genes: hemH (SAMN04487993_101061, A0A1G8NH66)
  heme b + 2 H(+) = protoporphyrin IX + Fe(2+) [RHEA:22584]
  Fe-coproporphyrin III + 2 H(+) = coproporphyrin III + Fe(2+) [RHEA:49572]

Pathway: protoheme biosynthesis (porphyrin-containing compound metabolism) in Salipiger marinus.
